Glutathione redox reactions I

Organism: Ananas comosus
Source: Plant Reactome R-ACO-1119437

Inferred computationally, by protein orthology, from the curated rice pathway; names of forms and residue numbers follow that pathway's proteins.

Part of: Cofactor biosyntheses

Steps in order:

Reaction 1: glutathione peroxidase
Equation: H2O2 + 2 GSH => GSSG + 2 H2O
Location: cytosol
Enzyme or catalyst: Glutathione peroxidase., glutathione peroxidase activity (EC 1.11.1.9)
Where:
  GSH = glutathionate(1-)
  GSSG = glutathione disulfide(2-)
  Glutathione peroxidase. = any of LOC109724450, Aco011579.1.path1, LOC109714471, LOC109722851
Followed by: step 2

Reaction 2: Glutathione-disulfide reductase
Equation: GSSG + NADPH + H+ => 2 GSH + NADP+
Location: cytosol
Enzyme or catalyst: Glutathione-disulfide reductase., glutathione-disulfide reductase (NADPH) activity (EC 1.8.1.7)
Where:
  Glutathione-disulfide reductase. = any of LOC109727484, LOC109715444
Followed by: step 1

Genes (6): Aco011579.1.path1, LOC109714471, LOC109715444, LOC109722851, LOC109724450, LOC109727484